# Benzoate degradation - Allostella sp. ATCC 35155
KEGG pathway stel00362
Organism: Allostella sp. ATCC 35155 (Prokaryotes > Bacteria > Alphaproteobacteria > Allostella)
Projected from a reference pathway through KEGG orthologs, so not all of it need apply to this organism.
Class: Metabolism > Xenobiotics biodegradation and metabolism

Catechol ortho-cleavage, catechol => 3-oxoadipate (module M00568, partly present)
(1) Catechol => cis,cis-Muconate. Reaction R00817. No gene is listed for this step.
(2) cis,cis-Muconate <=> (S)-5-Oxo-2,5-dihydrofuran-2-acetate (R06989, EC 5.5.1.1). Catalysed by muconate cycloisomerase: STAQ_42230.
(3) (S)-5-Oxo-2,5-dihydrofuran-2-acetate <=> 2-Oxo-2,3-dihydrofuran-5-acetate. Reaction R06990. No gene is listed for this step.
(4) 2-Oxo-2,3-dihydrofuran-5-acetate => 3-Oxoadipate. 2-Oxo-2,3-dihydrofuran-5-acetate + H2O <=> 3-Oxoadipate (R02991, EC 3.1.1.24). Catalysed by 3-oxoadipate enol-lactonase: pcaD (STAQ_27220).

Further reactions
  Cyclohexane-1-carboxylate => Cyclohexane-1-carbonyl-CoA. Cyclohexane-1-carboxylate + CoA + ATP <=> Cyclohexane-1-carbonyl-CoA + AMP + Diphosphate (R05620, EC 6.2.1.-). Catalysed by cyclohexanecarboxylate-CoA ligase: STAQ_36170.
  2-Hydroxycyclohexane-1-carbonyl-CoA => 2-Oxocyclohexane-1-carbonyl-CoA. 2-Hydroxycyclohexane-1-carbonyl-CoA + NAD+ <=> 2-Oxocyclohexane-1-carbonyl-CoA + NADH + H+ (R05582, EC 1.1.1.-). Catalysed by 2-hydroxycyclohexanecarboxyl-CoA dehydrogenase: STAQ_36080.
  Catechol => 2-Hydroxymuconate semialdehyde. Catechol + Oxygen <=> 2-Hydroxymuconate semialdehyde (R00816, EC 1.13.11.2). Catalysed by catechol 2,3-dioxygenase: STAQ_05160.
  2-Hydroxymuconate <=> gamma-Oxalocrotonate (R03966, EC 5.3.2.6). Catalysed by 4-oxalocrotonate tautomerase: STAQ_41290, STAQ_20510.
  3-Oxoadipyl-CoA => Succinyl-CoA + Acetyl-CoA. Succinyl-CoA + Acetyl-CoA <=> CoA + 3-Oxoadipyl-CoA (R00829, EC 2.3.1.16, 2.3.1.174). Catalysed by acetyl-CoA acyltransferase: STAQ_14270; 3-oxoadipyl-CoA thiolase: STAQ_23020.
  2-Carboxy-2,5-dihydro-5-oxofuran-2-acetate <=> 2-Oxo-2,3-dihydrofuran-5-acetate. 2-Carboxy-2,5-dihydro-5-oxofuran-2-acetate <=> 2-Oxo-2,3-dihydrofuran-5-acetate + CO2 (R03470, EC 4.1.1.44). Catalysed by 4-carboxymuconolactone decarboxylase: pcaC_2 (STAQ_39000), pcaC_3 (STAQ_40240), pcaC_1 (STAQ_01350), STAQ_18580, STAQ_18620.
  Parapyruvate => Pyruvate. Parapyruvate <=> 2 Pyruvate (R00008, EC 4.1.3.17). Catalysed by 4-hydroxy-4-methyl-2-oxoglutarate aldolase: STAQ_21520.
  3-Hydroxypimeloyl-CoA => 3-Oxopimeloyl-CoA. 3-Hydroxypimeloyl-CoA + NAD+ <=> 3-Oxopimeloyl-CoA + NADH + H+ (R05305, EC 1.1.1.35). Catalysed by 3-hydroxyacyl-CoA dehydrogenase: STAQ_09190, STAQ_14280.
  3-Oxopimeloyl-CoA => Glutaryl-CoA. 3-Oxopimeloyl-CoA + CoA <=> Glutaryl-CoA + Acetyl-CoA (R05586, EC 2.3.1.16). Catalysed by acetyl-CoA acyltransferase: STAQ_14270.
  Glutaryl-CoA => Crotonoyl-CoA. Glutaryl-CoA + Electron-transferring flavoprotein <=> Crotonoyl-CoA + Reduced electron-transferring flavoprotein + CO2 (R02488, EC 1.3.8.6). Catalysed by glutaryl-CoA dehydrogenase: STAQ_21980.
  Crotonoyl-CoA => (S)-3-Hydroxybutanoyl-CoA. (S)-3-Hydroxybutanoyl-CoA <=> Crotonoyl-CoA + H2O (R03026, EC 4.2.1.17). Catalysed by enoyl-CoA hydratase: STAQ_50570.
  (S)-3-Hydroxybutanoyl-CoA => Acetoacetyl-CoA. (S)-3-Hydroxybutanoyl-CoA + NADP+ <=> Acetoacetyl-CoA + NADPH + H+ (R01976, EC 1.1.1.157). Catalysed by 3-hydroxybutyryl-CoA dehydrogenase: STAQ_37650, STAQ_44190, STAQ_50400, STAQ_33510.
  Acetoacetyl-CoA => Acetyl-CoA. 2 Acetyl-CoA <=> CoA + Acetoacetyl-CoA (R00238, EC 2.3.1.16, 2.3.1.9). Catalysed by acetyl-CoA C-acetyltransferase: STAQ_44420, STAQ_14270, STAQ_19490, STAQ_32100.
  4-Carboxy-4-hydroxy-2-oxoadipate <=> Oxaloacetate + Pyruvate (R00350, EC 4.1.3.17). Catalysed by 4-hydroxy-4-methyl-2-oxoglutarate aldolase: STAQ_21520.
  3-Sulfocatechol => 2-Hydroxymuconate. 3-Sulfocatechol + Oxygen + H2O <=> 2-Hydroxymuconate + Sulfite (R07795, EC 1.13.11.2). Catalysed by catechol 2,3-dioxygenase: STAQ_05160.
